A KEGG organism pathway
Organism: Odocoileus virginianus (white-tailed deer) (Eukaryotes > Animals > Mammals > Artiodactyla)
The steps and any description are KEGG's general ones. This genome's genes are matched to them by orthology.

[Reaction sequence 1]
1. [Protein]-L-serine => (Xyl)1 (Ser)1. UDP-D-xylose + [Protein]-L-serine <=> UDP + G00154 (R05925, EC 2.4.2.26). Catalysed by protein xylosyltransferase: XYLT1 (110144864), XYLT2 (110150932).
2. (Xyl)1 (Ser)1 => (Gal)1 (Xyl)1 (Ser)1. UDP-D-galactose + G00154 <=> UDP + G00155 (R05926, EC 2.4.1.133). Catalysed by xylosylprotein 4-beta-galactosyltransferase: B4GALT7 (110125115).
3. (Gal)1 (Xyl)1 (Ser)1 => (Gal)2 (Xyl)1 (Ser)1. UDP-D-galactose + G00155 <=> UDP + G00156 (R05927, EC 2.4.1.134). Catalysed by galactosylxylosylprotein 3-beta-galactosyltransferase: B3GALT6 (110124951), 139031112.
4. (Gal)2 (Xyl)1 (Ser)1 => (Gal)2 (GlcA)1 (Xyl)1 (Ser)1. UDP-D-glucuronate + G00156 <=> UDP + G00157 (R05928, EC 2.4.1.135). Catalysed by galactosylgalactosylxylosylprotein 3-beta-glucuronosyltransferase 3: B3GAT3 (110140883).

[Reaction sequence 2]
1. (Gal)2 (GlcA)1 (Xyl)1 (Ser)1 => (Gal)2 (GlcA)1 (GlcNAc)1 (Xyl)1 (Ser)1. UDP-N-acetyl-D-glucosamine + G00157 <=> UDP + G00162 (R05930, EC 2.4.1.223). Catalysed by alpha-1,4-N-acetylglucosaminyltransferase EXTL2: EXTL2 (110145663); alpha-1,4-N-acetylglucosaminyltransferase EXTL3: EXTL3 (110136976).
2. (Gal)2 (GlcA)1 (GlcNAc)1 (Xyl)1 (Ser)1 => (Gal)2 (GlcA)2 (GlcNAc)1 (Xyl)1 (Ser)1. UDP-D-glucuronate + G00162 <=> UDP + G00163 (R05935, EC 2.4.1.225). Catalysed by glucuronyl/N-acetylglucosaminyl transferase EXT1: EXT1 (110134498); glucuronyl/N-acetylglucosaminyl transferase EXT2: EXT2 (110143371).
3. (Gal)2 (GlcA)2 (GlcNAc)1 (Xyl)1 (Ser)1 => (Gal)2 (GlcA)2 (GlcNAc)2 (Xyl)1 (Ser)1. UDP-N-acetyl-D-glucosamine + G00163 <=> UDP + G00164 (R05936, EC 2.4.1.224). Catalysed by alpha-1,4-N-acetylglucosaminyltransferase EXTL1: EXTL1 (110147614); alpha-1,4-N-acetylglucosaminyltransferase EXTL3: EXTL3.

[Further reactions]
G00164 + UDP-D-glucuronate <=> G00165 + UDP (R10138, EC 2.4.1.225). Catalysed by glucuronyl/N-acetylglucosaminyl transferase EXT1: EXT1; glucuronyl/N-acetylglucosaminyl transferase EXT2: EXT2.
G00165 + UDP-N-acetyl-D-glucosamine <=> G13062 + UDP (R10139, EC 2.4.1.224). Catalysed by glucuronyl/N-acetylglucosaminyl transferase EXT1: EXT1; glucuronyl/N-acetylglucosaminyl transferase EXT2: EXT2.

[Other genes on the map]
GLCE (110129263): heparosan-N-sulfate-glucuronate 5-epimerase [K01793; EC 5.1.3.17]
HS2ST1 (110127138): heparan sulfate 2-O-sulfotransferase HS2ST1 [K02513; EC 2.8.2.-]
HS6ST1 (110138647): heparan sulfate 6-O-sulfotransferase HS6ST1 [K02514; EC 2.8.2.-]
NDST1 (110132038): heparan sulfate N-deacetylase/N-sulfotransferase NDST1 [K02576; EC 3.5.1.-, 2.8.2.8]
NDST2 (110151174): heparan sulfate N-deacetylase/N-sulfotransferase NDST2 [K02577; EC 3.5.1.-, 2.8.2.8]
110128809: heparan sulfate N-deacetylase/N-sulfotransferase NDST3 [K02578; EC 3.5.1.-, 2.8.2.8]
110134605: heparan sulfate N-deacetylase/N-sulfotransferase NDST4 [K02579; EC 3.5.1.-, 2.8.2.8]
HS3ST2 (110125194): [heparan sulfate]-glucosamine 3-sulfotransferase 2 [K07808; EC 2.8.2.29]
HS3ST3A1 (110125532): [heparan sulfate]-glucosamine 3-sulfotransferase 3 [K07809; EC 2.8.2.30]
110127765: [heparan sulfate]-glucosamine 3-sulfotransferase 3 [K07809; EC 2.8.2.30]
HS6ST2 (110123889): heparan sulfate 6-O-sulfotransferase HS6ST2 [K08102; EC 2.8.2.-]
HS6ST3 (110143144): heparan sulfate 6-O-sulfotransferase HS6ST3 [K08103; EC 2.8.2.-]
HS3ST5 (110137765): [heparan sulfate]-glucosamine 3-sulfotransferase 5 [K08104; EC 2.8.2.23]

Name of this pathway: Glycosaminoglycan biosynthesis - heparan sulfate / heparin - Odocoileus virginianus (white-tailed deer)
KEGG pathway ovr00534
Class: Metabolism > Glycan biosynthesis and metabolism

[Modules complete in this genome]
Glycosaminoglycan biosynthesis, linkage tetrasaccharide (M00057)
Glycosaminoglycan biosynthesis, heparan sulfate backbone (M00059)
